A KEGG organism pathway
Organism: Paenibacillus kribbensis (Prokaryotes > Bacteria > Bacilli > Paenibacillus)
Projected from a reference pathway through KEGG orthologs, so not all of it need apply to this organism.

Reaction sequence 1:
(1) Pyruvate + Thiamin diphosphate => 2-(alpha-Hydroxyethyl)thiamine diphosphate. Pyruvate + Thiamin diphosphate <=> 2-(alpha-Hydroxyethyl)thiamine diphosphate + CO2 (R00014, EC 1.2.4.1). Catalysed by pyruvate dehydrogenase E1 component subunit alpha: B4V02_11505; pyruvate dehydrogenase E1 component subunit beta: B4V02_11510.
(2) 2-(alpha-Hydroxyethyl)thiamine diphosphate + Enzyme N6-(lipoyl)lysine <=> [Dihydrolipoyllysine-residue acetyltransferase] S-acetyldihydrolipoyllysine + Thiamin diphosphate (R03270, EC 1.2.4.1). Catalysed by pyruvate dehydrogenase E1 component subunit alpha: B4V02_11505; pyruvate dehydrogenase E1 component subunit beta: B4V02_11510.
(3) [Dihydrolipoyllysine-residue acetyltransferase] S-acetyldihydrolipoyllysine <=> Acetyl-CoA + Enzyme N6-(dihydrolipoyl)lysine. Acetyl-CoA + Enzyme N6-(dihydrolipoyl)lysine <=> CoA + [Dihydrolipoyllysine-residue acetyltransferase] S-acetyldihydrolipoyllysine (R02569, EC 2.3.1.12). Catalysed by pyruvate dehydrogenase E2 component (dihydrolipoyllysine-residue acetyltransferase): B4V02_11515.
  Alternative to steps 1-3: Pyruvate => Acetyl-CoA. Pyruvate + CoA + NAD+ <=> Acetyl-CoA + CO2 + NADH + H+ (R00209, EC 1.2.1.104). Catalysed by pyruvate dehydrogenase E1 component subunit alpha: B4V02_11505; pyruvate dehydrogenase E1 component subunit beta: B4V02_11510; dihydrolipoyl dehydrogenase: B4V02_10135, B4V02_16840, B4V02_11520; pyruvate dehydrogenase E2 component (dihydrolipoyllysine-residue acetyltransferase): B4V02_11515. Alternatively: 2 Reduced ferredoxin + Acetyl-CoA + CO2 + 2 H+ <=> 2 Oxidized ferredoxin + Pyruvate + CoA (R01196, EC 1.2.7.1). Catalysed by pyruvate ferredoxin oxidoreductase alpha subunit: B4V02_10260; pyruvate ferredoxin oxidoreductase gamma subunit: B4V02_10255.
(4) Enzyme N6-(dihydrolipoyl)lysine <=> Enzyme N6-(lipoyl)lysine. Enzyme N6-(dihydrolipoyl)lysine + NAD+ <=> Enzyme N6-(lipoyl)lysine + NADH + H+ (R07618, EC 1.8.1.4). Catalysed by dihydrolipoyl dehydrogenase: B4V02_10135, B4V02_16840, B4V02_11520.

Reaction sequence 2:
(1) Acetyl-CoA <=> Acetyl phosphate. Acetyl-CoA + Orthophosphate <=> CoA + Acetyl phosphate (R00230, EC 2.3.1.8). Catalysed by putative phosphotransacetylase: B4V02_14945.
(2) Acetyl phosphate <=> Acetate. ATP + Acetate <=> ADP + Acetyl phosphate (R00315, EC 2.7.2.1). Catalysed by acetate kinase: B4V02_10730.

Reaction sequence 3:
(1) Phosphoenolpyruvate + CO2 => Oxaloacetate. Orthophosphate + Oxaloacetate <=> H2O + Phosphoenolpyruvate + CO2 (R00345, EC 4.1.1.31). Catalysed by phosphoenolpyruvate carboxylase: B4V02_03165.
(2) Oxaloacetate <=> (S)-Malate. (S)-Malate + NAD+ <=> Oxaloacetate + NADH + H+ (R00342, EC 1.1.1.37). Catalysed by malate dehydrogenase: B4V02_17015.

Further reactions:
  Pyruvate <=> Phosphoenolpyruvate. ATP + Pyruvate + Orthophosphate <=> AMP + Phosphoenolpyruvate + Diphosphate (R00206, EC 2.7.9.1). Catalysed by pyruvate, orthophosphate dikinase: B4V02_23660.
  Phosphoenolpyruvate => Pyruvate. ATP + Pyruvate <=> ADP + Phosphoenolpyruvate (R00200, EC 2.7.1.40). Catalysed by pyruvate kinase: B4V02_23575, B4V02_17075.
  Acetyl-CoA + Formate <=> Pyruvate. Acetyl-CoA + Formate <=> CoA + Pyruvate (R00212, EC 2.3.1.54). Catalysed by formate C-acetyltransferase: B4V02_09890.
  Acetate <=> Acetyl adenylate. ATP + Acetate <=> Diphosphate + Acetyl adenylate (R00316, EC 6.2.1.1). Catalysed by acetyl-CoA synthetase: B4V02_09480, B4V02_13245.
  Acetyl adenylate <=> Acetyl-CoA. Acetyl adenylate + CoA <=> AMP + Acetyl-CoA (R00236, EC 6.2.1.1). Catalysed by acetyl-CoA synthetase: B4V02_09480, B4V02_13245.
  Acetyl-CoA => Acetoacetyl-CoA. 2 Acetyl-CoA <=> CoA + Acetoacetyl-CoA (R00238, EC 2.3.1.9). Catalysed by acetyl-CoA C-acetyltransferase: B4V02_16115.
  Acetyl-CoA => (R)-2-Hydroxybutane-1,2,4-tricarboxylate. Acetyl-CoA + H2O + 2-Oxoglutarate <=> (R)-2-Hydroxybutane-1,2,4-tricarboxylate + CoA (R00271, EC 2.3.3.14). Catalysed by homocitrate synthase NifV: B4V02_20020.
  (S)-Malate <=> Pyruvate. (S)-Malate + NAD+ <=> Pyruvate + CO2 + NADH + H+ (R00214, EC 1.1.1.38). Catalysed by malate dehydrogenase (oxaloacetate-decarboxylating): B4V02_09315, B4V02_18205, B4V02_08350, B4V02_12905, B4V02_05685, B4V02_06405, B4V02_19985.
  Pyruvate => Acetate. Pyruvate + Ubiquinone + H2O <=> Acetate + Ubiquinol + CO2 (R03145, EC 1.2.5.1). Catalysed by pyruvate dehydrogenase (quinone): B4V02_14570.
  Acetyl-CoA => Malonyl-CoA. ATP + Acetyl-CoA + HCO3- <=> ADP + Orthophosphate + Malonyl-CoA (R00742, EC 6.4.1.2). Catalysed by acetyl-CoA carboxylase, biotin carboxylase subunit: B4V02_10020; acetyl-CoA carboxylase carboxyl transferase subunit alpha: B4V02_17080; acetyl-CoA carboxylase carboxyl transferase subunit beta: B4V02_17085; acetyl-CoA carboxylase biotin carboxyl carrier protein: B4V02_10015.
  Acetyl-CoA => alpha-Isopropylmalate. alpha-Isopropylmalate + CoA <=> Acetyl-CoA + 3-Methyl-2-oxobutanoic acid + H2O (R01213, EC 2.3.3.13). Catalysed by 2-isopropylmalate synthase: B4V02_17785, B4V02_11890, B4V02_16255.
  Phosphoenolpyruvate => Pyruvate. Nucleoside triphosphate + Pyruvate <=> NDP + Phosphoenolpyruvate (R02320, EC 2.7.1.40). Catalysed by pyruvate kinase: B4V02_23575, B4V02_17075.
  (S)-Malate <=> Fumarate. (S)-Malate <=> Fumarate + H2O (R01082, EC 4.2.1.2). Catalysed by fumarate hydratase, class II: B4V02_11895.
  (S)-Malate <=> Oxaloacetate. (S)-Malate + FAD <=> Oxaloacetate + FADH2 (R01257, EC 1.1.5.4). Catalysed by malate dehydrogenase (quinone): B4V02_25645.
  (S)-Lactate => Acetate. (S)-Lactate + Oxygen <=> Acetate + CO2 + H2O (R00319, EC 1.13.12.4). Catalysed by lactate 2-monooxygenase: B4V02_21435.
  (S)-Lactate <=> Pyruvate. (S)-Lactate + NAD+ <=> Pyruvate + NADH + H+ (R00703, EC 1.1.1.27). Catalysed by L-lactate dehydrogenase: B4V02_22795, B4V02_11805.
  Ethanol <=> Acetaldehyde. Ethanol + NADP+ <=> Acetaldehyde + NADPH + H+ (R00746, EC 1.1.1.2). Catalysed by alcohol dehydrogenase (NADP+): B4V02_13035, B4V02_12150.
  Acetaldehyde <=> Acetyl-CoA. Acetaldehyde + CoA + NAD+ <=> Acetyl-CoA + NADH + H+ (R00228, EC 1.2.1.10). Catalysed by acetaldehyde dehydrogenase / alcohol dehydrogenase: B4V02_09885.
  Acetaldehyde <=> Acetate. Acetaldehyde + NAD+ + H2O <=> Acetate + NADH + H+ (R00710, EC 1.2.1.3). Catalysed by aldehyde dehydrogenase (NAD+): B4V02_24840.
  Ethanol <=> Acetaldehyde. Ethanol + NAD+ <=> Acetaldehyde + NADH + H+ (R00754, EC 1.1.1.1). Catalysed by acetaldehyde dehydrogenase / alcohol dehydrogenase: B4V02_09885; alcohol dehydrogenase, propanol-preferring: B4V02_23625; alcohol dehydrogenase: B4V02_21555.
  (R)-S-Lactoylglutathione => (R)-Lactate. (R)-S-Lactoylglutathione + H2O <=> Glutathione + (R)-Lactate (R01736, EC 3.1.2.6). Catalysed by hydroxyacylglutathione hydrolase: B4V02_04275.
  Methylglyoxal <=> (S)-Lactaldehyde. (S)-Lactaldehyde + NADP+ <=> Methylglyoxal + NADPH + H+ (R02260, EC 1.1.1.283). Catalysed by methylglyoxal/glyoxal reductase: B4V02_23610, B4V02_21140.
  (R)-S-Lactoylglutathione <=> Methylglyoxal. (R)-S-Lactoylglutathione <=> Glutathione + Methylglyoxal (R02530, EC 4.4.1.5). Catalysed by lactoylglutathione lyase: B4V02_15680.

Compounds on the reference map, across all species:
Pyruvate; Acetyl-CoA; Acetate; Oxaloacetate; Succinate; Formate; Thiamin diphosphate; Phosphoenolpyruvate; Malonyl-CoA; Acetaldehyde; Fumarate; (S)-Malate; (S)-Lactate; Acetyl phosphate; (R)-Lactate; Acetoacetyl-CoA; (S)-Lactaldehyde; Ethanol; Methylglyoxal; (R)-Lactaldehyde; (R)-2-Hydroxybutane-1,2,4-tricarboxylate; (R)-2-Ethylmalate; alpha-Isopropylmalate; Acetylenedicarboxylate; (R)-S-Lactoylglutathione; 2-Hydroxyethylenedicarboxylate; 2-(alpha-Hydroxyethyl)thiamine diphosphate; Acetyl adenylate; 2-Propylmalate; Enzyme N6-(lipoyl)lysine; Enzyme N6-(dihydrolipoyl)lysine; [Dihydrolipoyllysine-residue acetyltransferase] S-acetyldihydrolipoyllysine

This pathway is Pyruvate metabolism - Paenibacillus kribbensis.
KEGG pathway pkb00620
Class: Metabolism > Carbohydrate metabolism

Modules complete in this genome:
  Phosphate acetyltransferase-acetate kinase pathway, acetyl-CoA => acetate (M00579)
  CAM (Crassulacean acid metabolism), dark (M00168)
  Pyruvate oxidation, pyruvate => acetyl-CoA (M00307)

Related pathways:
  Glycolysis / Gluconeogenesis; Citrate cycle (TCA cycle); Fatty acid biosynthesis; Alanine, aspartate and glutamate metabolism; Glycine, serine and threonine metabolism; Valine, leucine and isoleucine biosynthesis; Lysine biosynthesis; Glyoxylate and dicarboxylate metabolism; Propanoate metabolism; Butanoate metabolism; Nicotinate and nicotinamide metabolism
